NAD(+) biosynthesis in Cohnella zeiphila

Class: Cofactor biosynthesis. Proteins placed by automatic annotation (unreviewed entries).

Sub-pathway: iminoaspartate from L-aspartate (oxidase route)
Step 1 of 1: L-aspartate oxidase (EC 1.4.3.16). Genes: nadB (H7C18_10590, A0A7X0SJX4), nadB (H7C18_20730, A0A7X0ST08)
  L-aspartate + O2 = iminosuccinate + H2O2 [RHEA:25876]

Sub-pathway: nicotinate D-ribonucleotide from nicotinate
Step 1 of 1: nicotinate phosphoribosyltransferase (EC 6.3.4.21). Genes: H7C18_30410 (A0A7X0VYC8)
  5-phospho-alpha-D-ribose 1-diphosphate + nicotinate + ATP + H2O = nicotinate beta-D-ribonucleotide + ADP + phosphate + diphosphate [RHEA:36163]

Sub-pathway: quinolinate from iminoaspartate
Step 1 of 1: quinolinate synthase (EC 2.5.1.72). Genes: nadA (H7C18_20735, A0A7X0SNW3)
  iminosuccinate + dihydroxyacetone phosphate = quinolinate + phosphate + 2 H2O + H(+) [RHEA:25888]

Sub-pathway: nicotinate D-ribonucleotide from quinolinate
Step 1 of 1: nicotinate-nucleotide diphosphorylase (carboxylating) (EC 2.4.2.19). Genes: nadC (H7C18_20725, A0A7X0SNP4)
  nicotinate beta-D-ribonucleotide + CO2 + diphosphate = quinolinate + 5-phospho-alpha-D-ribose 1-diphosphate + 2 H(+) [RHEA:12733]

Sub-pathway: deamido-NAD(+) from nicotinate D-ribonucleotide
Step 1 of 1: nicotinate-nucleotide adenylyltransferase (EC 2.7.7.18). Genes: nadD (H7C18_02550, A0A7X0VTE7)
  nicotinate beta-D-ribonucleotide + ATP + H(+) = deamido-NAD(+) + diphosphate [RHEA:22860]

Sub-pathway: NAD(+) from deamido-NAD(+) (ammonia route)
Step 1 of 1: NAD(+) synthase (EC 6.3.1.5). Genes: nadE (H7C18_04885, A0A7X0SHT0)
  deamido-NAD(+) + NH4(+) + ATP = AMP + diphosphate + NAD(+) + H(+) [RHEA:21188]
